L-alanine degradation via transaminase pathway in Camphora micrantha

Class: Amino-acid degradation. Proteins placed by automatic annotation (unreviewed entries).

Sub-pathway: pyruvate from L-alanine
Step 1 of 1: glycine transaminase (EC 2.6.1.4); alanine--glyoxylate transaminase (EC 2.6.1.44). Genes: CKAN_02335500 (A0A443PTI5)
  glycine + 2-oxoglutarate = glyoxylate + L-glutamate [RHEA:14089]
  glyoxylate + L-alanine = glycine + pyruvate [RHEA:24248]

Not placed at a step:
Other members. Genes: CKAN_00135100 (A0A3S3NQ92)
